Organism: Fluviibacter phosphoraccumulans ICHIAU1, genome GCF_009938305.1 (Betaproteobacteria); 1 of 11 orthologous groups of one pathway present.

- Gdh, Glucose 1-dehydrogenase (COG1063; EC 1.1.1.47): ICHIAU1_RS07155 (WP_162050150.1, 357 aa)
  (1) D-glucose + NADP(+) = D-glucono-1,5-lactone + NADPH + H(+). (2) D-glucose + NAD(+) = D-glucono-1,5-lactone + NADH + H(+)
Not found in this genome: Gld (COG2303), Gnl (COG3386), GntK (COG3265), GntF (COG1070), Gad (COG4948), CutA (COG1529), CutB (COG1319), CutC (COG2080), GckA (COG2379), GarK (COG1929)

Pathway or system: Non-phosphorylated Entner-Doudoroff pathway.
